Gamma-glutamyl hydrolase (GGH, UniProt A7YWG4)

Organism: Bos taurus
EC: 3.4.19.9
Copies in the complex: 2

Reactions catalysed
Tetrahydrofolyl-[Glu](n) + Water => Tetrahydrofolyl-[Glu](2) + L-Glutamic acid

Function
Hydrolyzes the polyglutamate sidechains of pteroylpolyglutamates. Progressively removes gamma-glutamyl residues from pteroylpoly-gamma-glutamate to yield pteroyl-alpha-glutamate (folic acid) and free glutamate. May play an important role in the bioavailability of dietary pteroylpolyglutamates and in the metabolism of pteroylpolyglutamates and antifolates. Exhibits either endo- or exopeptidase activity depending upon the tissue of origin. When secreted, it acts primarily as an endopeptidase (By similarity).